293424.5 (emmamglass/bacterialvaginosis_interactions): Terpenoid backbone biosynthesis
Organism: uncultured Gardnerella sp.
3 reactions and 3 genes.
The model file names no subsystems; reactions are grouped by the subsystem or pathway that their identifiers have in BiGG, VMH, KEGG or MetaCyc, so a group may be only a fragment of its pathway.
Identifiers like gva:HMPREF0424_0360 are KEGG genes, often of other species, which seem to stand in for this genome's matching genes.

reaction | equation | compartment | EC | gene rule | PMID
Hydroxymethylglutaryl-Coa Reductase | 2 NAD + Mevalonic acid + CoA <=> 2 NADH + HMG-CoA + 2 H+ | cytosol | 1.1.1.88 | gva:HMPREF0424_0360 | -
Atp:(R)-5-Diphosphomevalonate Carboxy-Lyase (Adding Atp; Isopentenyl-Diphosphate-Forming) | 5-diphosphomevalonate + ATP => Isopentenyldiphosphate + ADP + Phosphate + CO2 | cytosol | 4.1.1.33 | gva:HMPREF0424_0313 | -
Isopentenylpyrophosphate Isomerase | Isopentenyldiphosphate <=> DMAPP | cytosol | 5.3.3.2 | gva:HMPREF0424_0314 | -